One subsystem of 1871336.13 (emmamglass/ProbioticsAndWomensHealth), a genome-scale metabolic model of Criibacterium bergeronii: 7 reactions and 6 genes.
The model file names no subsystems; reactions are grouped by the subsystem or pathway that their identifiers have in BiGG, VMH, KEGG or MetaCyc, so a group may be only a fragment of its pathway.
Gene identifiers with a prefix, such as ssr:SALIVB_0134, appear to be sequence matches in KEGG and can belong to other species.

reaction | equation | compartment | EC | gene rule | PMID
R08774 | 2-Polyprenyl-6-methoxy-1,4-benzoquinone + S-Adenosyl-L-methionine ⇌ 2-Polyprenyl-3-methyl-6-methoxy-1,4-benzoquinone + S-Adenosyl-homocysteine + H+ | cytosol | 2.1.1.201 | ssr:SALIVB_0134 or psub:Pelsub_P1928 or agy:ATC03_01780 | -
S-Adenosyl-L-Methione:Demethylmenaquinone Methyltransferase | 2dmmq7 + S-Adenosyl-L-methionine ⇌ mql7 + S-Adenosyl-homocysteine + H+ | cytosol | 2.1.1.163 | ssr:SALIVB_0134 or psub:Pelsub_P1928 or agy:ATC03_01780 | -
S-adenosyl-L-methione:demethylmenaquinol methyltransferase | Demethylmenaquinol + S-Adenosyl-L-methionine ⇌ Menaquinol + S-Adenosyl-homocysteine + H+ | cytosol | 2.1.1.163 | ssr:SALIVB_0134 or psub:Pelsub_P1928 or agy:ATC03_01780 | -
Nadh:Menaquinone Oxidoreductase | NADH + H+ + mql7 ⇌ NAD + Menaquinol | cytosol | 1.6.5.2 | nth:Nther_0880 | -
rxn03397_c | 2-Octaprenyl-6-methoxy-1,4-benzoquinone + S-Adenosyl-L-methionine → 2-Octaprenyl-3-methyl-6-methoxy-1,4-benzoquinone + S-Adenosyl-homocysteine + H+ | cytosol | 2.1.1.201 | ssr:SALIVB_0134 or psub:Pelsub_P1928 or agy:ATC03_01780 | -
rxn04674 | Demethylphylloquinone + S-Adenosyl-L-methionine → Vitamin K1 + S-Adenosyl-homocysteine + H+ | cytosol | 2.1.1.163 | ssr:SALIVB_0134 or psub:Pelsub_P1928 or agy:ATC03_01780 | -
Tyrosine Transaminase | L-Tyrosine + 2-Oxoglutarate ⇌ p-hydroxyphenylpyruvate + L-Glutamate | cytosol | 2.6.1.1, 2.6.1.5, 2.6.1.57 | roc:HF520_08595 or eac:EAL2_c17840 | -

Genes: ssr:SALIVB_0134, psub:Pelsub_P1928, agy:ATC03_01780, nth:Nther_0880, roc:HF520_08595, eac:EAL2_c17840

Subsystem: Ubiquinone and other terpenoid-quinone biosynthesis